Organism: Magnolia biondii
Source: MapMan bin assignment (PLAZA 5.0)

Genes assigned to this bin (2):
- MBI04_g26974_MAGBIO
- MBI05_g00183_MAGBIO

MapMan bin: Amino acid metabolism > biosynthesis > glutamate family > histidine > ATP phosphoribosyl transferase
Identifier: 4.1.1.2.2
Parent bin: Amino acid metabolism > biosynthesis > glutamate family > histidine
